retinitis pigmentosa 101
Mus musculus, Rat Genome Database disease ontology annotations

A retinitis pigmentosa charaterized by macular edema, mild intraretinal pigment migration, and eventual widespread retinal atrophy that has material basis in compound heterozygous or homozygous mutation in the CLN3 gene on chromosome 16p12.

Identifier: DOID:0061299
Synonyms: RP101
Parent terms: is a autosomal recessive disease; is a retinitis pigmentosa
Evidence codes: ISO sequence orthology

Genes annotated directly (1):
- Cln3 (CLN3 lysosomal/endosomal transmembrane protein, battenin): ISO from OMIM; ISO from ClinVar PMID:17576681
